IMP biosynthesis via salvage pathway in Furfurilactobacillus rossiae DSM 15814

Class: Purine metabolism. Proteins placed by automatic annotation (unreviewed entries).

Sub-pathway: IMP from hypoxanthine
Step 1 of 1: hypoxanthine phosphoribosyltransferase (EC 2.4.2.8). Genes: FD35_GL002422 (A0A0R1RNC0)
  IMP + diphosphate = hypoxanthine + 5-phospho-alpha-D-ribose 1-diphosphate [RHEA:17973]
  GMP + diphosphate = guanine + 5-phospho-alpha-D-ribose 1-diphosphate [RHEA:25424]
